Glycerophospholipid metabolism in Micromonospora pattaloongensis DSM 45245
Subsystem of EMBL GEMs Micromonospora pattaloongensis DSM 45245, a genome-scale metabolic model of Micromonospora pattaloongensis DSM 45245. It holds 112 reactions and 18 genes.
The model file names no subsystems; reactions are grouped by the subsystem or pathway that their identifiers have in BiGG, VMH, KEGG or MetaCyc, so a group may be only a fragment of its pathway.

1. 2-acyl-glycerophospho-ethanolamine acyltransferase (n-C12:0) (2AGPEAT120)
   2-Acyl-sn-glycero-3-phosphoethanolamine (n-C12:0) + ATP + Dodecanoate (n-C12:0) -> AMP + Phosphatidylethanolamine (didodecanoyl, n-C12:0) + Diphosphate  (cytosol)
   Genes: WP_091560194.1

2. 2-acyl-glycerophospho-ethanolamine acyltransferase (n-C14:0) (2AGPEAT140)
   2-Acyl-sn-glycero-3-phosphoethanolamine (n-C14:0) + ATP + Tetradecanoate (n-C14:0) -> AMP + Phosphatidylethanolamine (ditetradecanoyl, n-C14:0) + Diphosphate  (cytosol)
   Genes: WP_091560194.1

3. 2-acyl-glycerophospho-ethanolamine acyltransferase (n-C14:1) (2AGPEAT141)
   2-Acyl-sn-glycero-3-phosphoethanolamine (n-C14:1) + ATP + Tetradecenoate (n-C14:1) -> AMP + Phosphatidylethanolamine (ditetradec-7-enoyl, n-C14:1) + Diphosphate  (cytosol)
   Genes: WP_091560194.1

4. 2-acyl-glycerophospho-ethanolamine acyltransferase (n-C16:1) (2AGPEAT161)
   2-Acyl-sn-glycero-3-phosphoethanolamine (n-C16:1) + ATP + Hexadecenoate (n-C16:1) -> AMP + Phosphatidylethanolamine (dihexadec-9enoyl, n-C16:1) + Diphosphate  (cytosol)
   Genes: WP_091560194.1

5. 2-acyl-glycerophospho-ethanolamine acyltransferase (n-C18:1) (2AGPEAT181)
   2-Acyl-sn-glycero-3-phosphoethanolamine (n-C18:1) + ATP + Octadecenoate (n-C18:1) -> AMP + Phosphatidylethanolamine (dioctadec-11-enoyl, n-C18:1) + Diphosphate  (cytosol)
   Genes: WP_091560194.1

6. 2-acyl-glycerophospho-glycerol acyltransferase (n-C14:1) (2AGPGAT141)
   2-Acyl-sn-glycero-3-phosphoglycerol (n-C14:1) + ATP + Tetradecenoate (n-C14:1) -> AMP + Phosphatidylglycerol (ditetradec-7-enoyl, n-C14:1) + Diphosphate  (cytosol)
   Genes: WP_091560194.1

7. 2-acyl-glycerophospho-glycerol acyltransferase (n-C18:1) (2AGPGAT181)
   2-Acyl-sn-glycero-3-phosphoglycerol (n-C18:1) + ATP + Octadecenoate (n-C18:1) -> AMP + Phosphatidylglycerol (dioctadec-11-enoyl, n-C18:1) + Diphosphate  (cytosol)
   Genes: WP_091560194.1

8. Acyl-(acyl carrier protein):phosphate acyltransferase (C12:0) (ACPPAT120)
   Dodecanoyl-ACP (n-C12:0ACP) + H+ + Phosphate -> Acyl carrier protein + Dodecanoly-phosphate (n-C12:0)  (cytosol)
   Genes: WP_091554320.1

9. Acyl-phosphate:glycerol-3-phosphate acyltransferase (C12:0) (APG3PAT120)
   Dodecanoly-phosphate (n-C12:0) + Glycerol 3-phosphate -> 1-dodecanoyl-sn-glycerol 3-phosphate + H+ + Phosphate  (cytosol)

10. 1-tetradecanoyl-sn-glycerol 3-phosphate O-acyltransferase (n-C12:0) (AGPAT120), EC 2.3.1.51
   1-dodecanoyl-sn-glycerol 3-phosphate + Dodecanoyl-ACP (n-C12:0ACP) -> Acyl carrier protein + 1,2-didodecanoyl-sn-glycerol 3-phosphate  (cytosol)
   Genes: WP_091556382.1

11. CDP-diacylglycerol synthetase (n-C12:0) (DASYN120), EC 2.7.7.41
   CTP + H+ + 1,2-didodecanoyl-sn-glycerol 3-phosphate -> CDP-1,2-didodecanoylglycerol + Diphosphate  (cytosol)
   Genes: WP_091554010.1

12. Phosphatidylglycerol synthase (n-C12:0) (PGSA120), EC 2.7.8.5
   CDP-1,2-didodecanoylglycerol + Glycerol 3-phosphate -> CMP + H+ + Phosphatidylglycerophosphate (didodecanoyl, n-C12:0)  (cytosol)

13. Phosphatidylglycerol phosphate phosphatase (n-C14:0) (PGPP120), EC 3.1.3.27
   H2O + Phosphatidylglycerophosphate (didodecanoyl, n-C12:0) -> Phosphatidylglycerol (didodecanoyl, n-C12:0) + Phosphate  (cytosol)
   Genes: WP_091561948.1

14. Phosphatidylserine syntase (n-C12:0) (PSSA120), EC 2.7.8.8
   CDP-1,2-didodecanoylglycerol + L-Serine -> CMP + H+ + Phosphatidylserine (didodecanoyl, n-C12:0)  (cytosol)
   Genes: WP_091555291.1

15. Phosphatidylserine decarboxylase (n-C12:0) (PSD120), EC 4.1.1.65
   H+ + Phosphatidylserine (didodecanoyl, n-C12:0) -> CO2 + Phosphatidylethanolamine (didodecanoyl, n-C12:0)  (cytosol)
   Genes: WP_091555289.1

16. Acyl-(acyl carrier protein):phosphate acyltransferase (C14:0) (ACPPAT140)
   H+ + Myristoyl-ACP (n-C14:0ACP) + Phosphate -> Acyl carrier protein + Tetradecanoyl-phosphate (n-C14:0)  (cytosol)
   Genes: WP_091554320.1

17. Acyl-phosphate:glycerol-3-phosphate acyltransferase (C14:0) (APG3PAT140)
   Glycerol 3-phosphate + Tetradecanoyl-phosphate (n-C14:0) -> 1-tetradecanoyl-sn-glycerol 3-phosphate + H+ + Phosphate  (cytosol)

18. 1-tetradecanoyl-sn-glycerol 3-phosphate O-acyltransferase (n-C14:0) (AGPAT140), EC 2.3.1.51
   1-tetradecanoyl-sn-glycerol 3-phosphate + Myristoyl-ACP (n-C14:0ACP) -> Acyl carrier protein + 1,2-ditetradecanoyl-sn-glycerol 3-phosphate  (cytosol)
   Genes: WP_091556382.1

19. CDP-diacylglycerol synthetase (n-C14:0) (DASYN140), EC 2.7.7.41
   CTP + H+ + 1,2-ditetradecanoyl-sn-glycerol 3-phosphate -> CDP-1,2-ditetradecanoylglycerol + Diphosphate  (cytosol)
   Genes: WP_091554010.1

20. Phosphatidylglycerol synthase (n-C14:0) (PGSA140)
   CDP-1,2-ditetradecanoylglycerol + Glycerol 3-phosphate -> CMP + H+ + Phosphatidylglycerophosphate (ditetradecanoyl, n-C14:0)  (cytosol)

21. Phosphatidylglycerol phosphate phosphatase (n-C14:0) (PGPP140)
   H2O + Phosphatidylglycerophosphate (ditetradecanoyl, n-C14:0) -> Phosphatidylglycerol (ditetradecanoyl, n-C14:0) + Phosphate  (cytosol)
   Genes: WP_091561948.1

22. Acyl-(acyl carrier protein):phosphate acyltransferase (C14:1) (ACPPAT141)
   H+ + Phosphate + Cis-tetradec-7-enoyl-[acyl-carrier protein] (n-C14:1) -> Acyl carrier protein + Tetradecanoyl-phosphate (n-C14:1)  (cytosol)
   Genes: WP_091554320.1

23. Acyl-phosphate:glycerol-3-phosphate acyltransferase (C14:1) (APG3PAT141)
   Glycerol 3-phosphate + Tetradecanoyl-phosphate (n-C14:1) -> 1-tetradec-7-enoyl-sn-glycerol 3-phosphate + H+ + Phosphate  (cytosol)

24. 1-tetradec-7-enoyl-sn-glycerol 3-phosphate O-acyltransferase (n-C14:1) (AGPAT141), EC 2.3.1.51
   1-tetradec-7-enoyl-sn-glycerol 3-phosphate + Cis-tetradec-7-enoyl-[acyl-carrier protein] (n-C14:1) -> Acyl carrier protein + 1,2-ditetradec-7-enoyl-sn-glycerol 3-phosphate  (cytosol)
   Genes: WP_091556382.1

25. Phosphatidate phosphatase (n-C14:1) (PAPA141)
   H2O + 1,2-ditetradec-7-enoyl-sn-glycerol 3-phosphate -> 1,2-Diacyl-sn-glycerol (ditetradec-7-enoyl, n-C14:1) + Phosphate  (cytosol)
   Genes: WP_091561948.1

26. Diacylglycerol kinase (n-C14:1) (DAGK141)
   1,2-Diacyl-sn-glycerol (ditetradec-7-enoyl, n-C14:1) + ATP -> ADP + H+ + 1,2-ditetradec-7-enoyl-sn-glycerol 3-phosphate  (cytosol)

27. Acyl-(acyl carrier protein):phosphate acyltransferase (C16:0) (ACPPAT160)
   H+ + Palmitoyl-ACP (n-C16:0ACP) + Phosphate -> Acyl carrier protein + Hexadecanoyl-phosphate (n-C16:0)  (cytosol)
   Genes: WP_091554320.1

28. Acyl-phosphate:glycerol-3-phosphate acyltransferase (C16:0) (APG3PAT160)
   Glycerol 3-phosphate + Hexadecanoyl-phosphate (n-C16:0) -> 1-hexadecanoyl-sn-glycerol 3-phosphate + H+ + Phosphate  (cytosol)

29. 1-hexadecanoyl-sn-glycerol 3-phosphate O-acyltransferase (n-C16:0) (AGPAT160), EC 2.3.1.51
   1-hexadecanoyl-sn-glycerol 3-phosphate + Palmitoyl-ACP (n-C16:0ACP) -> Acyl carrier protein + 1,2-dihexadecanoyl-sn-glycerol 3-phosphate  (cytosol)
   Genes: WP_091556382.1 or WP_091557190.1

30. CDP-diacylglycerol synthetase (n-C16:0) (DASYN160), EC 2.7.7.41
   CTP + H+ + 1,2-dihexadecanoyl-sn-glycerol 3-phosphate -> CDP-1,2-dihexadecanoylglycerol + Diphosphate  (cytosol)
   Genes: WP_091554010.1 or WP_091554170.1

31. Phosphatidylglycerol synthase (n-C16:0) (PGSA160), EC 2.7.8.5
   CDP-1,2-dihexadecanoylglycerol + Glycerol 3-phosphate -> CMP + H+ + Phosphatidylglycerophosphate (dihexadecanoyl, n-C16:0)  (cytosol)
   Genes: WP_091553941.1 or WP_091556329.1

32. Phosphatidylglycerol phosphate phosphatase (n-C16:0) (PGPP160), EC 3.1.3.27
   H2O + Phosphatidylglycerophosphate (dihexadecanoyl, n-C16:0) -> Phosphatidylglycerol (dihexadecanoyl, n-C16:0) + Phosphate  (cytosol)
   Genes: WP_091561948.1

33. Phosphatidylserine syntase (n-C16:0) (PSSA160), EC 2.7.8.8
   CDP-1,2-dihexadecanoylglycerol + L-Serine -> CMP + H+ + Phosphatidylserine (dihexadecanoyl, n-C16:0)  (cytosol)
   Genes: WP_091555291.1

34. Phosphatidylserine decarboxylase (n-C16:0) (PSD160), EC 4.1.1.65
   H+ + Phosphatidylserine (dihexadecanoyl, n-C16:0) -> CO2 + Phosphatidylethanolamine (dihexadecanoyl, n-C16:0)  (cytosol)
   Genes: WP_091555289.1

35. Acyl-(acyl carrier protein):phosphate acyltransferase (C16:1) (ACPPAT161)
   H+ + Cis-hexadec-9-enoyl-[acyl-carrier protein] (n-C16:1) + Phosphate -> Acyl carrier protein + Hexadecanoyl-phosphate (n-C16:1)  (cytosol)
   Genes: WP_091554320.1

36. Acyl-phosphate:glycerol-3-phosphate acyltransferase (C16:1) (APG3PAT161)
   Glycerol 3-phosphate + Hexadecanoyl-phosphate (n-C16:1) -> 1-hexadec-9-enoyl-sn-glycerol 3-phosphate + H+ + Phosphate  (cytosol)

37. 1-hexadec-7-enoyl-sn-glycerol 3-phosphate O-acyltransferase (n-C16:1) (AGPAT161), EC 2.3.1.51
   1-hexadec-9-enoyl-sn-glycerol 3-phosphate + Cis-hexadec-9-enoyl-[acyl-carrier protein] (n-C16:1) -> Acyl carrier protein + 1,2-dihexadec-9-enoyl-sn-glycerol 3-phosphate  (cytosol)
   Genes: WP_091556382.1

38. CDP-diacylglycerol synthetase (n-C16:1) (DASYN161), EC 2.7.7.41
   CTP + H+ + 1,2-dihexadec-9-enoyl-sn-glycerol 3-phosphate -> CDP-1,2-dihexadec-9-enoylglycerol + Diphosphate  (cytosol)
   Genes: WP_091554010.1

39. Phosphatidylglycerol synthase (n-C16:1) (PGSA161), EC 2.7.8.5
   CDP-1,2-dihexadec-9-enoylglycerol + Glycerol 3-phosphate -> CMP + H+ + Phosphatidylglycerophosphate (dihexadec-9-enoyl, n-C16:1)  (cytosol)

40. Phosphatidylglycerol phosphate phosphatase (n-C16:1) (PGPP161), EC 3.1.3.27
   H2O + Phosphatidylglycerophosphate (dihexadec-9-enoyl, n-C16:1) -> Phosphatidylglycerol (dihexadec-9-enoyl, n-C16:1) + Phosphate  (cytosol)
   Genes: WP_091561948.1

41. Phosphatidylserine syntase (n-C16:1) (PSSA161), EC 2.7.8.8
   CDP-1,2-dihexadec-9-enoylglycerol + L-Serine -> CMP + H+ + Phosphatidylserine (dihexadec-9-enoyl, n-C16:1)  (cytosol)
   Genes: WP_091555291.1

42. Phosphatidylserine decarboxylase (n-C16:1) (PSD161), EC 4.1.1.65
   H+ + Phosphatidylserine (dihexadec-9-enoyl, n-C16:1) -> CO2 + Phosphatidylethanolamine (dihexadec-9enoyl, n-C16:1)  (cytosol)
   Genes: WP_091555289.1

43. Acyl-(acyl carrier protein):phosphate acyltransferase (C18:0) (ACPPAT180)
   H+ + Octadecanoyl-ACP (n-C18:0ACP) + Phosphate -> Acyl carrier protein + Octadecanoyl-phosphate (n-C18:0)  (cytosol)
   Genes: WP_091554320.1

44. Acyl-phosphate:glycerol-3-phosphate acyltransferase (C18:0) (APG3PAT180)
   Glycerol 3-phosphate + Octadecanoyl-phosphate (n-C18:0) -> 1-octadecanoyl-sn-glycerol 3-phosphate + H+ + Phosphate  (cytosol)

45. 1-octadecanoyl-sn-glycerol 3-phosphate O-acyltransferase (n-C18:0) (AGPAT180), EC 2.3.1.51
   1-octadecanoyl-sn-glycerol 3-phosphate + Octadecanoyl-ACP (n-C18:0ACP) -> Acyl carrier protein + 1,2-dioctadecanoyl-sn-glycerol 3-phosphate  (cytosol)
   Genes: WP_091556382.1

46. CDP-diacylglycerol synthetase (n-C18:0) (DASYN180), EC 2.7.7.41
   CTP + H+ + 1,2-dioctadecanoyl-sn-glycerol 3-phosphate -> CDP-1,2-dioctadecanoylglycerol + Diphosphate  (cytosol)
   Genes: WP_091554010.1

47. Phosphatidylglycerol synthase (n-C18:0) (PGSA180), EC 2.7.8.5
   CDP-1,2-dioctadecanoylglycerol + Glycerol 3-phosphate -> CMP + H+ + Phosphatidylglycerophosphate (dioctadecanoyl, n-C18:0)  (cytosol)

48. Phosphatidylglycerol phosphate phosphatase (n-C18:0) (PGPP180), EC 3.1.3.27
   H2O + Phosphatidylglycerophosphate (dioctadecanoyl, n-C18:0) -> Phosphatidylglycerol (dioctadecanoyl, n-C18:0) + Phosphate  (cytosol)
   Genes: WP_091561948.1

49. Phosphatidylserine syntase (n-C18:0) (PSSA180), EC 2.7.8.8
   CDP-1,2-dioctadecanoylglycerol + L-Serine -> CMP + H+ + Phosphatidylserine (dioctadecanoyl, n-C18:0)  (cytosol)
   Genes: WP_091555291.1

50. Phosphatidylserine decarboxylase (n-C18:0) (PSD180), EC 4.1.1.65
   H+ + Phosphatidylserine (dioctadecanoyl, n-C18:0) -> CO2 + Phosphatidylethanolamine (dioctadecanoyl, n-C18:0)  (cytosol)
   Genes: WP_091555289.1

51. Acyl-(acyl carrier protein):phosphate acyltransferase (C18:1) (ACPPAT181)
   H+ + Cis-octadec-11-enoyl-[acyl-carrier protein] (n-C18:1) + Phosphate -> Acyl carrier protein + Octadecanoyl-phosphate (n-C18:1)  (cytosol)
   Genes: WP_091554320.1

52. Acyl-phosphate:glycerol-3-phosphate acyltransferase (C18:1) (APG3PAT181)
   Glycerol 3-phosphate + Octadecanoyl-phosphate (n-C18:1) -> 1-octadec-11-enoyl-sn-glycerol 3-phosphate + H+ + Phosphate  (cytosol)

53. 1-octadec-7-enoyl-sn-glycerol 3-phosphate O-acyltransferase (n-C18:1) (AGPAT181), EC 2.3.1.51
   1-octadec-11-enoyl-sn-glycerol 3-phosphate + Cis-octadec-11-enoyl-[acyl-carrier protein] (n-C18:1) -> Acyl carrier protein + 1,2-dioctadec-11-enoyl-sn-glycerol 3-phosphate  (cytosol)
   Genes: WP_091556382.1

54. CDP-diacylglycerol synthetase (n-C18:1) (DASYN181), EC 2.7.7.41
   CTP + H+ + 1,2-dioctadec-11-enoyl-sn-glycerol 3-phosphate -> CDP-1,2-dioctadec-11-enoylglycerol + Diphosphate  (cytosol)
   Genes: WP_091554010.1

55. Phosphatidylglycerol synthase (n-C18:1) (PGSA181), EC 2.7.8.5
   CDP-1,2-dioctadec-11-enoylglycerol + Glycerol 3-phosphate -> CMP + H+ + Phosphatidylglycerophosphate (dioctadec-11-enoyl, n-C18:1)  (cytosol)

56. Phosphatidylserine syntase (n-C18:1) (PSSA181), EC 2.7.8.8
   CDP-1,2-dioctadec-11-enoylglycerol + L-Serine -> CMP + H+ + Phosphatidylserine (dioctadec-11-enoyl, n-C18:1)  (cytosol)
   Genes: WP_091555291.1

57. Phosphatidylserine decarboxylase (n-C18:1) (PSD181), EC 4.1.1.65
   H+ + Phosphatidylserine (dioctadec-11-enoyl, n-C18:1) -> CO2 + Phosphatidylethanolamine (dioctadec-11-enoyl, n-C18:1)  (cytosol)
   Genes: WP_091555289.1

58. Diacylglycerol kinase (n-C12:0) (DAGK120)
   1,2-Diacyl-sn-glycerol (didodecanoyl, n-C12:0) + ATP -> ADP + H+ + 1,2-didodecanoyl-sn-glycerol 3-phosphate  (cytosol)

59. Diacylglycerol kinase (n-C14:0) (DAGK140)
   1,2-Diacyl-sn-glycerol (ditetradecanoyl, n-C14:0) + ATP -> ADP + H+ + 1,2-ditetradecanoyl-sn-glycerol 3-phosphate  (cytosol)

60. Diacylglycerol kinase (n-C16:0) (DAGK160), EC 2.7.1.107
   1,2-Diacyl-sn-glycerol (dihexadecanoyl, n-C16:0) + ATP -> ADP + H+ + 1,2-dihexadecanoyl-sn-glycerol 3-phosphate  (cytosol)

61. Diacylglycerol kinase (n-C16:1) (DAGK161)
   1,2-Diacyl-sn-glycerol (dihexadec-9-enoyl, n-C16:1) + ATP -> ADP + H+ + 1,2-dihexadec-9-enoyl-sn-glycerol 3-phosphate  (cytosol)

62. Glycerophosphodiester phosphodiesterase (Glycerophosphoglycerol) (GPDDA4), EC 3.1.4.46
   Glycerophosphoglycerol + H2O -> Glycerol + Glycerol 3-phosphate + H+  (cytosol)

63. Glycerol-3-phosphate dehydrogenase (NAD) (G3PD1), EC 1.1.1.94
   Glycerol 3-phosphate + NAD+ <-> Dihydroxyacetone phosphate + H+ + NADH  (cytosol)
   Genes: WP_091551068.1 or WP_091553637.1 or WP_091554388.1

64. Lysophospholipase L2 (2-acylglycerophosphoethanolamine, n-C16:0) (LPLIPAL2E160), EC 3.1.1.5
   2-Acyl-sn-glycero-3-phosphoethanolamine (n-C16:0) + H2O -> Sn-Glycero-3-phosphoethanolamine + H+ + Hexadecanoate (n-C16:0)  (cytosol)
   Genes: WP_091550986.1

65. Glycerophosphodiester phosphodiesterase (Glycerophosphoethanolamine) (GPDDA2), EC 3.1.4.46
   Sn-Glycero-3-phosphoethanolamine + H2O -> Ethanolamine + Glycerol 3-phosphate + H+  (cytosol)
   Genes: WP_091551694.1 or WP_091555839.1 or WP_091556376.1

66. 2-acyl-glycerophospho-glycerol acyltransferase (n-C16:0) (2AGPGAT160)
   2-Acyl-sn-glycero-3-phosphoglycerol (n-C16:0) + ATP + Hexadecanoate (n-C16:0) -> AMP + Phosphatidylglycerol (dihexadecanoyl, n-C16:0) + Diphosphate  (cytosol)
   Genes: WP_091560194.1

67. Lysophospholipase L2 (2-acylglycerophosphoethanolamine, n-C18:0) (LPLIPAL2E180), EC 3.1.1.5
   2-Acyl-sn-glycero-3-phosphoethanolamine (n-C18:0) + H2O -> Sn-Glycero-3-phosphoethanolamine + H+ + Octadecanoate (n-C18:0)  (cytosol)
   Genes: WP_091550986.1

68. Phosphatidate phosphatase (periplasmic, n-C14:1) (PAPA141pp)
   H2O + 1,2-ditetradec-7-enoyl-sn-glycerol 3-phosphate -> 1,2-Diacyl-sn-glycerol (ditetradec-7-enoyl, n-C14:1) + Phosphate  (periplasm)
   Genes: WP_091561948.1

69. Phosphatidate phosphatase (periplasmic, n-C16:1) (PAPA161pp)
   H2O + 1,2-dihexadec-9-enoyl-sn-glycerol 3-phosphate -> 1,2-Diacyl-sn-glycerol (dihexadec-9-enoyl, n-C16:1) + Phosphate  (periplasm)
   Genes: WP_091561948.1

70. Phosphatidylglycerol phosphate phosphatase (periplasm, n-C14:0) (PGPP120pp), EC 3.1.3.27
   H2O + Phosphatidylglycerophosphate (didodecanoyl, n-C12:0) -> Phosphatidylglycerol (didodecanoyl, n-C12:0) + Phosphate  (periplasm)
   Genes: WP_091561948.1

71. Cardiolipin synthase (periplasmic, n-C12:0) (CLPNS120pp)
   2 Phosphatidylglycerol (didodecanoyl, n-C12:0) <-> Cardiolipin (tetradodecanoyl, n-C12:0) + Glycerol  (periplasm)

72. Cardiolipin hydrolase (periplasm, n-C12:0) (CLPNH120pp)
   Cardiolipin (tetradodecanoyl, n-C12:0) + H2O -> H+ + 1,2-didodecanoyl-sn-glycerol 3-phosphate + Phosphatidylglycerol (didodecanoyl, n-C12:0)  (periplasm)

73. Phosphatidate phosphatase (periplasmic, n-C12:0) (PAPA120pp)
   H2O + 1,2-didodecanoyl-sn-glycerol 3-phosphate -> 1,2-Diacyl-sn-glycerol (didodecanoyl, n-C12:0) + Phosphate  (periplasm)
   Genes: WP_091561948.1

74. Phospholipase A2 (phosphatidylglycerol, n-C12:0) (periplasm) (PLIPA2G120pp)
   H2O + Phosphatidylglycerol (didodecanoyl, n-C12:0) -> 1-Acyl-sn-glycero-3-phosphoglycerol (n-C12:0) + Dodecanoate (n-C12:0) + H+  (periplasm)

75. Lysophospholipase L1 (2-acylglycerophosphoglycerol, n-C12:0) (periplasm) (LPLIPAL1G120pp)
   1-Acyl-sn-glycero-3-phosphoglycerol (n-C12:0) + H2O -> Dodecanoate (n-C12:0) + Glycerophosphoglycerol + H+  (periplasm)

76. Cardiolipin synthase (periplasmic, n-C14:0) (CLPNS140pp)
   2 Phosphatidylglycerol (ditetradecanoyl, n-C14:0) <-> Cardiolipin (tetratetradecanoyl, n-C14:0) + Glycerol  (periplasm)

77. Cardiolipin hydrolase (periplasm, n-C14:0) (CLPNH140pp)
   Cardiolipin (tetratetradecanoyl, n-C14:0) + H2O -> H+ + 1,2-ditetradecanoyl-sn-glycerol 3-phosphate + Phosphatidylglycerol (ditetradecanoyl, n-C14:0)  (periplasm)

78. Phosphatidate phosphatase (periplasmic, n-C14:0) (PAPA140pp)
   H2O + 1,2-ditetradecanoyl-sn-glycerol 3-phosphate -> 1,2-Diacyl-sn-glycerol (ditetradecanoyl, n-C14:0) + Phosphate  (periplasm)
   Genes: WP_091561948.1

79. Phospholipase A2 (phosphatidylglycerol, n-C14:0) (periplasm) (PLIPA2G140pp)
   H2O + Phosphatidylglycerol (ditetradecanoyl, n-C14:0) -> 1-Acyl-sn-glycero-3-phosphoglycerol (n-C14:0) + H+ + Tetradecanoate (n-C14:0)  (periplasm)

80. Lysophospholipase L1 (2-acylglycerophosphoglycerol, n-C14:0) (periplasm) (LPLIPAL1G140pp)
   1-Acyl-sn-glycero-3-phosphoglycerol (n-C14:0) + H2O -> Glycerophosphoglycerol + H+ + Tetradecanoate (n-C14:0)  (periplasm)

81. Cardiolipin synthase (periplasmic, n-C16:0) (CLPNS160pp)
   2 Phosphatidylglycerol (dihexadecanoyl, n-C16:0) <-> Cardiolipin (tetrahexadecanoyl, n-C16:0) + Glycerol  (periplasm)

82. Cardiolipin hydrolase (periplasm, n-C16:0) (CLPNH160pp)
   Cardiolipin (tetrahexadecanoyl, n-C16:0) + H2O -> H+ + 1,2-dihexadecanoyl-sn-glycerol 3-phosphate + Phosphatidylglycerol (dihexadecanoyl, n-C16:0)  (periplasm)

83. Phosphatidate phosphatase (periplasmic, n-C16:0) (PAPA160pp), EC 3.1.3.4
   H2O + 1,2-dihexadecanoyl-sn-glycerol 3-phosphate -> 1,2-Diacyl-sn-glycerol (dihexadecanoyl, n-C16:0) + Phosphate  (periplasm)
   Genes: WP_091561948.1

84. Phospholipase A1 (phosphatidylglycerol, n-C16:0) (periplasm) (PLIPA1G160pp)
   H2O + Phosphatidylglycerol (dihexadecanoyl, n-C16:0) -> 2-Acyl-sn-glycero-3-phosphoglycerol (n-C16:0) + H+ + Hexadecanoate (n-C16:0)  (periplasm)

85. Phosphatidylglycerol phosphate phosphatase (periplasm, n-C14:0) (PGPP140pp)
   H2O + Phosphatidylglycerophosphate (ditetradecanoyl, n-C14:0) -> Phosphatidylglycerol (ditetradecanoyl, n-C14:0) + Phosphate  (periplasm)
   Genes: WP_091561948.1

86. Phosphatidylglycerol phosphate phosphatase (periplasm, n-C16:0) (PGPP160pp), EC 3.1.3.27
   H2O + Phosphatidylglycerophosphate (dihexadecanoyl, n-C16:0) -> Phosphatidylglycerol (dihexadecanoyl, n-C16:0) + Phosphate  (periplasm)
   Genes: WP_091561948.1

87. Phosphatidylglycerol phosphate phosphatase (periplasm, n-C16:1) (PGPP161pp), EC 3.1.3.27
   H2O + Phosphatidylglycerophosphate (dihexadec-9-enoyl, n-C16:1) -> Phosphatidylglycerol (dihexadec-9-enoyl, n-C16:1) + Phosphate  (periplasm)
   Genes: WP_091561948.1

88. Phospholipase A2 (phosphatidylglycerol, n-C16:1) (periplasm) (PLIPA2G161pp)
   H2O + Phosphatidylglycerol (dihexadec-9-enoyl, n-C16:1) -> 1-Acyl-sn-glycero-3-phosphoglycerol (n-C16:1) + H+ + Hexadecenoate (n-C16:1)  (periplasm)

89. Lysophospholipase L1 (2-acylglycerophosphoglycerol, n-C16:1) (periplasm) (LPLIPAL1G161pp)
   1-Acyl-sn-glycero-3-phosphoglycerol (n-C16:1) + H2O -> Glycerophosphoglycerol + H+ + Hexadecenoate (n-C16:1)  (periplasm)

90. Phosphatidylglycerol phosphate phosphatase (periplasm, n-C18:0) (PGPP180pp), EC 3.1.3.27
   H2O + Phosphatidylglycerophosphate (dioctadecanoyl, n-C18:0) -> Phosphatidylglycerol (dioctadecanoyl, n-C18:0) + Phosphate  (periplasm)
   Genes: WP_091561948.1

91. Phospholipase A2 (phosphatidylglycerol, n-C18:0) (periplasm) (PLIPA2G180pp)
   H2O + Phosphatidylglycerol (dioctadecanoyl, n-C18:0) -> 1-Acyl-sn-glycero-3-phosphoglycerol (n-C18:0) + H+ + Octadecanoate (n-C18:0)  (periplasm)

92. Lysophospholipase L1 (2-acylglycerophosphoglycerol, n-C18:0) (periplasm) (LPLIPAL1G180pp)
   1-Acyl-sn-glycero-3-phosphoglycerol (n-C18:0) + H2O -> Glycerophosphoglycerol + H+ + Octadecanoate (n-C18:0)  (periplasm)

93. Phosphatidylglycerol phosphate phosphatase (periplasm, n-C18:1) (PGPP181pp), EC 3.1.3.27
   H2O + Phosphatidylglycerophosphate (dioctadec-11-enoyl, n-C18:1) -> Phosphatidylglycerol (dioctadec-11-enoyl, n-C18:1) + Phosphate  (periplasm)
   Genes: WP_091561948.1

94. Phospholipase A1 (phosphatidylglycerol, n-C18:1) (periplasm) (PLIPA1G181pp)
   H2O + Phosphatidylglycerol (dioctadec-11-enoyl, n-C18:1) -> 2-Acyl-sn-glycero-3-phosphoglycerol (n-C18:1) + H+ + Octadecenoate (n-C18:1)  (periplasm)

95. Phospholipase A2 (phosphatidylglycerol, n-C18:1) (periplasm) (PLIPA2G181pp)
   H2O + Phosphatidylglycerol (dioctadec-11-enoyl, n-C18:1) -> 1-Acyl-sn-glycero-3-phosphoglycerol (n-C18:1) + H+ + Octadecenoate (n-C18:1)  (periplasm)

96. Lysophospholipase L1 (2-acylglycerophosphoglycerol, n-C18:1) (periplasm) (LPLIPAL1G181pp)
   1-Acyl-sn-glycero-3-phosphoglycerol (n-C18:1) + H2O -> Glycerophosphoglycerol + H+ + Octadecenoate (n-C18:1)  (periplasm)

97. Phospholipase A1 (phosphatidylethanolamine, n-C12:0) (periplasm) (PLIPA1E120pp)
   H2O + Phosphatidylethanolamine (didodecanoyl, n-C12:0) -> 2-Acyl-sn-glycero-3-phosphoethanolamine (n-C12:0) + Dodecanoate (n-C12:0) + H+  (periplasm)

98. Phospholipase A1 (phosphatidylethanolamine, n-C14:0) (periplasm) (PLIPA1E140pp)
   H2O + Phosphatidylethanolamine (ditetradecanoyl, n-C14:0) -> 2-Acyl-sn-glycero-3-phosphoethanolamine (n-C14:0) + H+ + Tetradecanoate (n-C14:0)  (periplasm)

99. Phospholipase A1 (phosphatidylethanolamine, n-C14:1) (periplasm) (PLIPA1E141pp)
   H2O + Phosphatidylethanolamine (ditetradec-7-enoyl, n-C14:1) -> 2-Acyl-sn-glycero-3-phosphoethanolamine (n-C14:1) + H+ + Tetradecenoate (n-C14:1)  (periplasm)

100. Phospholipase A1 (phosphatidylethanolamine, n-C16:0) (periplasm) (PLIPA1E160pp), EC 3.1.1.32
   H2O + Phosphatidylethanolamine (dihexadecanoyl, n-C16:0) -> 2-Acyl-sn-glycero-3-phosphoethanolamine (n-C16:0) + H+ + Hexadecanoate (n-C16:0)  (periplasm)

101. Phospholipase A1 (phosphatidylethanolamine, n-C16:1) (periplasm) (PLIPA1E161pp)
   H2O + Phosphatidylethanolamine (dihexadec-9enoyl, n-C16:1) -> 2-Acyl-sn-glycero-3-phosphoethanolamine (n-C16:1) + H+ + Hexadecenoate (n-C16:1)  (periplasm)

102. Phospholipase A1 (phosphatidylethanolamine, n-C18:0) (periplasm) (PLIPA1E180pp), EC 3.1.1.32
   H2O + Phosphatidylethanolamine (dioctadecanoyl, n-C18:0) -> 2-Acyl-sn-glycero-3-phosphoethanolamine (n-C18:0) + H+ + Octadecanoate (n-C18:0)  (periplasm)

103. Phospholipase A1 (phosphatidylethanolamine, n-C18:1) (periplasm) (PLIPA1E181pp)
   H2O + Phosphatidylethanolamine (dioctadec-11-enoyl, n-C18:1) -> 2-Acyl-sn-glycero-3-phosphoethanolamine (n-C18:1) + H+ + Octadecenoate (n-C18:1)  (periplasm)

104. Phospholipase A1 (phosphatidylglycerol, n-C14:1) (periplasm) (PLIPA1G141pp)
   H2O + Phosphatidylglycerol (ditetradec-7-enoyl, n-C14:1) -> 2-Acyl-sn-glycero-3-phosphoglycerol (n-C14:1) + H+ + Tetradecenoate (n-C14:1)  (periplasm)

105. Phospholipase A2 (phosphatidate, n-C14:1) (periplasm) (PLIPA2A141pp), EC 3.1.1.4
   H2O + 1,2-ditetradec-7-enoyl-sn-glycerol 3-phosphate -> 1-tetradec-7-enoyl-sn-glycerol 3-phosphate + H+ + Tetradecenoate (n-C14:1)  (periplasm)

106. Lysophospholipase L1 (2-acylglycerophosphotidate, n-C14:1) (periplasm) (LPLIPAL1A141pp), EC 3.1.1.5
   1-tetradec-7-enoyl-sn-glycerol 3-phosphate + H2O -> Glycerol 3-phosphate + H+ + Tetradecenoate (n-C14:1)  (periplasm)

107. Phospholipase A2 (phosphatidylethanolamine, n-C12:0) (periplasm) (PLIPA2E120pp)
   H2O + Phosphatidylethanolamine (didodecanoyl, n-C12:0) -> 1-Acyl-sn-glycero-3-phosphoethanolamine (n-C12:0) + Dodecanoate (n-C12:0) + H+  (periplasm)

108. Lysophospholipase L1 (2-acylglycerophosphoethanolamine, n-C12:0) (periplasm) (LPLIPAL1E120pp)
   1-Acyl-sn-glycero-3-phosphoethanolamine (n-C12:0) + H2O -> Dodecanoate (n-C12:0) + Sn-Glycero-3-phosphoethanolamine + H+  (periplasm)

109. Phospholipase A2 (phosphatidylethanolamine, n-C16:1) (periplasm) (PLIPA2E161pp)
   H2O + Phosphatidylethanolamine (dihexadec-9enoyl, n-C16:1) -> 1-Acyl-sn-glycero-3-phosphoethanolamine (n-C16:1) + H+ + Hexadecenoate (n-C16:1)  (periplasm)

110. Lysophospholipase L1 (2-acylglycerophosphoethanolamine, n-C16:1) (periplasm) (LPLIPAL1E161pp)
   1-Acyl-sn-glycero-3-phosphoethanolamine (n-C16:1) + H2O -> Sn-Glycero-3-phosphoethanolamine + H+ + Hexadecenoate (n-C16:1)  (periplasm)

111. Phospholipase A2 (phosphatidylethanolamine, n-C18:1) (periplasm) (PLIPA2E181pp)
   H2O + Phosphatidylethanolamine (dioctadec-11-enoyl, n-C18:1) -> 1-Acyl-sn-glycero-3-phosphoethanolamine (n-C18:1) + H+ + Octadecenoate (n-C18:1)  (periplasm)

112. Lysophospholipase L1 (2-acylglycerophosphoethanolamine, n-C18:1) (periplasm) (LPLIPAL1E181pp)
   1-Acyl-sn-glycero-3-phosphoethanolamine (n-C18:1) + H2O -> Sn-Glycero-3-phosphoethanolamine + H+ + Octadecenoate (n-C18:1)  (periplasm)